Lipid A biosynthesis in Segatella copri DSM 18205

Genome GCF_020735445.1 (Bacteroidota); 8 of 9 orthologous groups present.

- LpxA, Acyl-[acyl carrier protein]--UDP-N-acetylglucosamine O-acyltransferase (COG1043; EC 2.3.1.129): LK433_RS06380 (WP_006847229.1, 256 aa), LK433_RS13255 (WP_006849066.1, 260 aa)
  a (3R)-hydroxyacyl-[ACP] + UDP-N-acetyl-alpha-D-glucosamine = a UDP-3-O-[(3R)-3-hydroxyacyl]-N-acetyl-alpha-D-glucosamine + holo-[ACP]
- LpxC, UDP-3-O-acyl-N-acetylglucosamine deacetylase (COG0774; EC 3.5.1.108): LK433_RS06385 (WP_117691601.1, 462 aa)
  a UDP-3-O-[(3R)-3-hydroxyacyl]-N-acetyl-alpha-D-glucosamine + H2O = a UDP-3-O-[(3R)-3-hydroxyacyl]-alpha-D-glucosamine + acetate
- LpxD, UDP-3-O-[3-hydroxymyristoyl] glucosamine N-acyltransferase (COG1044; EC 2.3.1.191): LK433_RS06390 (WP_006847231.1, 343 aa), LK433_RS13680 (WP_006847886.1, 618 aa)
  a UDP-3-O-[(3R)-3-hydroxyacyl]-alpha-D-glucosamine + a (3R)-hydroxyacyl-[ACP] = a UDP-2-N,3-O-bis[(3R)-3-hydroxyacyl]-alpha-D-glucosamine + holo-[ACP] + H(+)
- LpxK, Tetraacyldisaccharide-1-P 4'-kinase (Lipid A 4'-kinase) (COG1663; EC 2.7.1.130): LK433_RS12355 (WP_006846279.1, 391 aa)
  a lipid A disaccharide + ATP = a lipid IVA + ADP + H(+)
- KdsA, 3-deoxy-D-manno-octulosonic acid (KDO) 8-phosphate synthase (COG2877; EC 2.5.1.55): LK433_RS11860 (WP_208854995.1, 252 aa)
  D-arabinose 5-phosphate + phosphoenolpyruvate + H2O = 3-deoxy-alpha-D-manno-2-octulosonate-8-phosphate + phosphate
- KdsB, CMP-2-keto-3-deoxyoctulosonic acid synthetase (COG1212; EC 2.7.7.38): LK433_RS10210 (WP_006846719.1, 247 aa)
  3-deoxy-alpha-D-manno-oct-2-ulosonate + CTP = CMP-3-deoxy-beta-D-manno-octulosonate + diphosphate
- KdtA, 3-deoxy-D-manno-octulosonic-acid transferase (COG1519; EC 2.4.99.12;EC 2.4.99.13): LK433_RS00645 (WP_040553634.1, 419 aa)
  a lipid IVA + CMP-3-deoxy-beta-D-manno-octulosonate = an alpha-Kdo-(2->6)-lipid IVA + CMP + H(+); an alpha-Kdo-(2->6)-lipid IVA + CMP-3-deoxy-beta-D-manno-octulosonate = an alpha-Kdo-(2->4)-alpha-Kdo-(2->6)-lipid IVA + CMP + H(+)
- LpxP, Palmitoleoyl-ACP: Kdo2-lipid-IV acyltransferase (COG1560; EC 2.3.1.242): LK433_RS02745 (WP_006848120.1, 307 aa)
  (9Z)-hexadecenoyl-[ACP] + alpha-Kdo-(2->4)-alpha-Kdo-(2->6)-lipid IVA (E. coli) = (9Z)-hexadecenoyl-(Kdo)2-lipid IVA (E. coli) + holo-[ACP]
Not found in this genome: LpxB (COG0763)
